Dorso-ventral axis formation - Ostrinia nubilalis (European corn borer)
KEGG pathway onu04320
Organism: Ostrinia nubilalis (European corn borer) (Eukaryotes > Animals > Insects > Lepidoptera)
The steps and any description are KEGG's general ones. This genome's genes are matched to them by orthology.
Class: Organismal Systems > Development and regeneration

[Interactions and regulation (reference wiring, genes placed by orthology)]
- aos inhibits Egfr.
- Egfr activates drk.
- Sos binds drk.
- Ras85D binds drk.
- Ras85D activates raf.
- raf phosphorylates Dsor1.
- Dsor1 phosphorylates rl.
- rl phosphorylates pnt.
- rl inhibits aop.
- pnt inhibits br.

[Genes]
- Egfr (135086547): epidermal growth factor receptor-like isoform X1 [K04361; EC 2.7.10.1]
- drk (135074518): growth factor receptor-bound protein 2 [K04364]
- Sos (135085624): protein son of sevenless [K03099]
- Ras85D (135079208): GTPase HRas [K07827]
- raf (135079229): raf homolog serine/threonine-protein kinase Raf [K04365; EC 2.7.11.1]
- Dsor1 (135079383): dual specificity mitogen-activated protein kinase kinase dSOR1 [K04368; EC 2.7.12.2]
- rl (135072001): mitogen-activated protein kinase 1 [K04371; EC 2.7.11.24]
- aop (135073182): ets DNA-binding protein pokkuri [K03211]
- pnt (135080609): ETS-like protein pointed isoform X1 [K02678]
- br (135075351): broad-complex core protein isoforms 1/2/3/4/5 isoform X1 [K02174]
- aos (135079349): protein giant-lens [K02104]
- N (135080058): neurogenic locus Notch protein [K02599]
- _Bre3 (135073191): beta-1,4-mannosyltransferase egh [K02359; EC 2.4.1.-]
- 135074363: beta-1,3-galactosyltransferase brn-like isoform X1 [K02175; EC 2.4.1.62, 2.4.1.-]
- orb (135076718): cytoplasmic polyadenylation element-binding protein 1-B [K02602]
- aub (135072531): piwi-like protein Siwi [K02156]
- Ago3 (135078829): piwi-like protein Ago3 [K02156]
- sqd (135077040): RNA-binding protein squid isoform X1 [K03102]
- 135072701: CUGBP Elav-like family member 1 isoform X1 [K02177]
- capu (135072796): uncharacterized protein LOC135072796 [K02184]
- spir (135087597): protein spire isoform X1 [K02098]
